One subsystem of EMBL GEMs Curtobacterium pusillum AA3, a genome-scale metabolic model of Curtobacterium pusillum AA3: 5 reactions and 3 genes.
The model file names no subsystems; reactions are grouped by the subsystem or pathway that their identifiers have in BiGG, VMH, KEGG or MetaCyc, so a group may be only a fragment of its pathway.

1. DCMP deaminase, EC 3.5.4.12
   DCMP + H+ + H2O <=> DUMP + Ammonium  (cytosol)
   Genes: WP_079236172.1

2. DCTP deaminase, EC 3.5.4.13
   CTP + H+ + H2O => Ammonium + UTP  (cytosol)
   Genes: WP_079237998.1

3. Pyrimidine-nucleoside phosphorylase (cytosine), EC 2.4.2.2
   Cytosine + Alpha-D-Ribose 1-phosphate => Cytidine + Phosphate  (cytosol)

4. ITP:cytidine 5'-phosphotransferase, EC 2.7.1.48
   Cytidine + ITP => CMP + H+ + IDP  (cytosol)
   Genes: WP_079237667.1

5. Uridine kinase (ITP:Uridine), EC 2.7.1.48
   ITP + Uridine => H+ + IDP + UMP  (cytosol)
   Genes: WP_079237667.1

Subsystem: Pyrimidine metabolism